Carbamoyl phosphate degradation in Neobacillus notoginsengisoli

Class: Metabolic intermediate metabolism. Proteins placed by automatic annotation (unreviewed entries).

Sub-pathway: CO(2) and NH(3) from carbamoyl phosphate
Step 1 of 1: carbamate kinase (EC 2.7.2.2). Genes: arcC (D1B31_19425, A0A417YMF9), arcC (D1B31_08595, A0A417YUL9)
  hydrogencarbonate + NH4(+) + ATP = carbamoyl phosphate + ADP + H2O + H(+) [RHEA:10152]
